Organism: Trifolium pratense
Source: MapMan bin assignment (PLAZA 5.0)

Genes assigned to this bin (2):
- TPR.G22204
- TPR.G34843

MapMan bin: Photosynthesis > photophosphorylation > photosystem II > assembly > HCF244-OHP assembly factor complex > component OHP1
Identifier: 1.1.1.3.7.2
Parent bin: Photosynthesis > photophosphorylation > photosystem II > assembly > HCF244-OHP assembly factor complex
